A KEGG organism pathway
Organism: Persicimonas caeni (Prokaryotes > Bacteria > Deltaproteobacteria > Persicimonas)
Genes are placed on KEGG's reference pathway by orthology. The organism may not use every step.

Reactions:
* L-Tyrosine <=> 3-(4-Hydroxyphenyl)pyruvate. L-Tyrosine + 2-Oxoglutarate <=> 3-(4-Hydroxyphenyl)pyruvate + L-Glutamate (R00734, EC 2.6.1.1, 2.6.1.9). Catalysed by aspartate aminotransferase: FRD00_02240, FRD00_09820; histidinol-phosphate aminotransferase: hisC (FRD00_09595), FRD00_25825, FRD00_29610.
* Prephenate => 3-(4-Hydroxyphenyl)pyruvate. Prephenate + NAD+ <=> 3-(4-Hydroxyphenyl)pyruvate + CO2 + NADH + H+ (R01728, EC 1.3.1.12). Catalysed by chorismate mutase / prephenate dehydrogenase: FRD00_09115.

The pathway described above: Novobiocin biosynthesis - Persicimonas caeni
KEGG pathway pcay00401
Class: Metabolism > Biosynthesis of other secondary metabolites
